Micromonospora carbonacea 2MTK254
=================================

Carbohydrate-active enzymes of this genome, by CAZy family (locus or protein name [GenBank protein]).
Taxonomy ID: 47853
Lineage: cellular organisms; Bacteria; Bacillati; Actinomycetota; Actinomycetes; Micromonosporales; Micromonosporaceae; Micromonospora
Glycoside Hydrolases (GH) in 141 proteins; GlycosylTransferases (GT) in 91 proteins; Polysaccharide Lyases (PL) in 7 proteins; Carbohydrate Esterases (CE) in 27 proteins; Auxiliary Activitys (AA) in 5 proteins; Carbohydrate-Binding Modules (CBM) in 127 proteins

GH1
  ABEO02_03755 [XPA57615.1]
  ABEO02_28040 [XPA56296.1]
  ABEO02_27925 [XPA56277.1]
  ABEO02_16720 [XPA54190.1]
  ABEO02_28215 [XPA60286.1]
  ABEO02_30650 [XPA56770.1]
GH2
  ABEO02_14870 [XPA59624.1]
GH2+CBM13
  ABEO02_26220 [XPA55958.1]
GH2+CBM42
  ABEO02_27955 [XPA56283.1]
GH3
  ABEO02_16860 [XPA54207.1]
  ABEO02_22205 [XPA55207.1]
  ABEO02_30810 [XPA56802.1]
  ABEO02_25910 [XPA55898.1]
  ABEO02_18940 [XPA54593.1]
  ABEO02_23805 [XPA55502.1]
  ABEO02_14650 [XPA59584.1]
GH5
  ABEO02_10825 [XPA58894.1]
GH5+CBM2
  ABEO02_16970 [XPA54226.1]
  ABEO02_16180 [XPA59852.1]
  ABEO02_10870 [XPA58903.1]
GH6+CBM2
  ABEO02_18785 [XPA54563.1]
GH9+CBM2
  ABEO02_24275 [XPA55596.1]
GH9+CBM3+CBM2
  ABEO02_16760 [XPA54198.1]
GH10
  ABEO02_14510 [XPA59558.1]
GH10+CBM13
  ABEO02_09495 [XPA58647.1]
GH10+CBM13+GH62
  ABEO02_16765 [XPA54199.1]
GH10+CBM2
  ABEO02_19325 [XPA54667.1]
  ABEO02_19780 [XPA54757.1]
GH10+GH10+CBM2
  ABEO02_25075 [XPA55740.1]
GH11+CBM2
  ABEO02_13645 [XPA59399.1]
GH12+CBM2
  ABEO02_14360 [XPA59531.1]
GH13
  ABEO02_25285 (TreY) [XPA55780.1]
  ABEO02_01390 [XPA57187.1]
  ABEO02_18315 [XPA54473.1]
  ABEO02_30925 [XPA56823.1]
  ABEO02_00865 [XPA59959.1]
  ABEO02_12035 [XPA59109.1]
  ABEO02_12060 [XPA59114.1]
GH13+CBM20+CBM20
  ABEO02_22685 [XPA55296.1]
GH13+CBM41+CBM41+CBM48+GH13
  ABEO02_28475 (PulA) [XPA56375.1]
GH15
  ABEO02_00420 (OtsB) [XPA57015.1]
  ABEO02_14345 [XPA59529.1]
GH16+CBM13
  ABEO02_22330 [XPA55231.1]
GH20
  ABEO02_31280 [XPA56886.1]
GH25
  ABEO02_12370 [XPA59167.1]
GH26
  ABEO02_06585 [XPA58119.1]
GH27+CBM13
  ABEO02_28350 [XPA56351.1]
  ABEO02_20410 [XPA54875.1]
GH27+CBM2
  ABEO02_10630 [XPA58855.1]
GH29
  ABEO02_20420 [XPA54877.1]
GH30
  ABEO02_00675 [XPA57056.1]
GH30+CBM13
  ABEO02_20680 [XPA54927.1]
GH30+CBM2
  ABEO02_06635 [XPA58129.1]
GH31
  ABEO02_28210 (YicI) [XPA56327.1]
GH36
  ABEO02_16980 [XPA54228.1]
GH39
  ABEO02_22185 [XPA55203.1]
  ABEO02_26560 [XPA56025.1]
  ABEO02_20755 [XPA54942.1]
GH39+CBM13
  ABEO02_19850 [XPA54771.1]
GH42
  ABEO02_17000 [XPA54232.1]
  ABEO02_23780 [XPA55497.1]
  ABEO02_20415 [XPA54876.1]
GH43
  ABEO02_25510 [XPA55821.1]
GH43+CBM13
  ABEO02_00215 [XPA56978.1]
GH43+CBM22+CBM91
  ABEO02_10675 [XPA58864.1]
GH43+CBM42
  ABEO02_22160 [XPA55198.1]
  ABEO02_22260 [XPA55218.1]
GH43+CBM6+CBM13
  ABEO02_19305 [XPA54663.1]
GH43+CBM6+CBM2
  ABEO02_20220 [XPA60203.1]
GH43+CBM91
  ABEO02_26140 [XPA55943.1]
  ABEO02_10680 [XPA58865.1]
  ABEO02_20195 [XPA54835.1]
GH43+GH43
  ABEO02_21200 [XPA55025.1]
GH44
  ABEO02_13595 [XPA59389.1]
GH51
  ABEO02_03450 [XPA57561.1]
  ABEO02_22265 [XPA55219.1]
GH51+CBM2
  ABEO02_20815 [XPA54953.1]
GH53
  ABEO02_10650 [XPA58859.1]
GH59+CBM13
  ABEO02_19795 [XPA54760.1]
GH63
  ABEO02_25720 [XPA60262.1]
  ABEO02_19845 [XPA54770.1]
GH64+CBM13
  ABEO02_26525 [XPA56018.1]
GH65
  ABEO02_10270 [XPA58787.1]
GH67
  ABEO02_22175 [XPA55201.1]
GH74+CBM2
  ABEO02_30865 [XPA56813.1]
GH78
  ABEO02_26315 [XPA55977.1]
GH81
  ABEO02_05265 [XPA57878.1]
GH95
  ABEO02_23815 [XPA55504.1]
GH95+CBM2
  ABEO02_26145 [XPA55944.1]
GH99
  ABEO02_24080 [XPA55557.1]
GH114
  ABEO02_15240 [XPA59689.1]
GH130
  ABEO02_25845 [XPA55886.1]
GH133
  ABEO02_28170 [XPA56319.1]
GH146+CBMnc
  ABEO02_24725 [XPA55674.1]
GH176
  ABEO02_00715 [XPA57064.1]
  ABEO02_03860 [XPA57635.1]
  ABEO02_15800 [XPA59786.1]
  ABEO02_17950 [XPA54408.1]
  ABEO02_22320 [XPA55229.1]
GH184
  ABEO02_25415 [XPA60261.1]
  ABEO02_01095 [XPA57135.1]
  ABEO02_23310 [XPA55408.1]
  ABEO02_06000 [XPA58017.1]
  ABEO02_04705 [XPA60012.1]
  ABEO02_25570 [XPA55833.1]
  ABEO02_27645 [XPA56221.1]
  ABEO02_24975 [XPA55720.1]
  ABEO02_16700 [XPA54186.1]
  ABEO02_18625 [XPA54533.1]
  ABEO02_31510 [XPA60337.1]
GH193
  ABEO02_20760 [XPA54943.1]
GHnc
  ABEO02_22405 [XPA55245.1]
  ABEO02_12815 [XPA59246.1]
  ABEO02_28165 [XPA56318.1]
  ABEO02_24100 [XPA55561.1]
  ABEO02_06520 [XPA58108.1]
  ABEO02_03480 [XPA57566.1]
GT1
  ABEO02_11245 [XPA58972.1]
  ABEO02_11820 [XPA59072.1]
  ABEO02_06540 (fragment) [XPA60037.1]
  ABEO02_12720 [XPA59230.1]
  ABEO02_06535 (fragment) [XPA60036.1]
  ABEO02_11270 (fragment) [XPA58977.1]
  ABEO02_13475 [XPA59367.1]
  ABEO02_19250 [XPA54652.1]
  ABEO02_20910 [XPA54972.1]
  ABEO02_13655 (fragment) [XPA59401.1]
  ABEO02_24620 (fragment) [XPA60253.1]
  ABEO02_17865 [XPA54392.1]
  ABEO02_10905 [XPA58910.1]
GT2
  ABEO02_11285 [XPA58980.1]
  ABEO02_24900 [XPA55706.1]
  ABEO02_13670 [XPA59404.1]
  ABEO02_10245 [XPA58782.1]
  ABEO02_21805 [XPA55136.1]
  ABEO02_26335 [XPA55981.1]
  ABEO02_24095 [XPA55560.1]
  ABEO02_25380 [XPA55799.1]
  ABEO02_22890 [XPA60232.1]
  ABEO02_10590 [XPA58848.1]
  ABEO02_18870 [XPA54580.1]
  ABEO02_06445 [XPA60035.1]
  ABEO02_06525 [XPA58109.1]
  ABEO02_21000 [XPA54990.1]
  ABEO02_30805 [XPA56801.1]
  ABEO02_18095 [XPA54432.1]
  ABEO02_29625 [XPA56585.1]
  ABEO02_08260 [XPA58428.1]
  ABEO02_13695 [XPA59407.1]
  ABEO02_03870 [XPA57637.1]
  ABEO02_20150 [XPA54827.1]
  ABEO02_14485 [XPA59553.1]
  ABEO02_14495 [XPA59555.1]
GT4
  ABEO02_11205 [XPA58964.1]
  ABEO02_18460 [XPA54501.1]
  ABEO02_26585 [XPA56030.1]
  ABEO02_28175 [XPA56320.1]
  ABEO02_06725 [XPA58147.1]
  ABEO02_26920 [XPA56092.1]
  ABEO02_18360 [XPA54482.1]
  ABEO02_25295 [XPA55782.1]
  ABEO02_01515 [XPA59967.1]
  ABEO02_25205 [XPA55765.1]
  ABEO02_03685 (MshA) [XPA57601.1]
  ABEO02_18475 [XPA54504.1]
  ABEO02_18890 [XPA54583.1]
  ABEO02_00200 [XPA56975.1]
  ABEO02_01755 [XPA57254.1]
  ABEO02_19060 [XPA54614.1]
  ABEO02_18380 [XPA54485.1]
  ABEO02_10835 [XPA58896.1]
  ABEO02_13005 [XPA59283.1]
  ABEO02_21365 [XPA60212.1]
  ABEO02_29855 [XPA56626.1]
  ABEO02_18335 (GlgA) [XPA54477.1]
  ABEO02_17995 [XPA54417.1]
  ABEO02_18175 [XPA54447.1]
  ABEO02_18430 [XPA54495.1]
  ABEO02_24145 [XPA55570.1]
  ABEO02_26545 [XPA56022.1]
  ABEO02_17785 [XPA54376.1]
  ABEO02_18410 [XPA54491.1]
GT8
  ABEO02_17925 [XPA54403.1]
GT9
  ABEO02_09830 [XPA58706.1]
  ABEO02_18910 [XPA54587.1]
GT14
  ABEO02_06550 [XPA58112.1]
GT20
  ABEO02_29795 [XPA56617.1]
  ABEO02_00415 [XPA57014.1]
GT26
  ABEO02_07740 [XPA58330.1]
GT28
  ABEO02_24055 [XPA55552.1]
  ABEO02_29455 (MurG) [XPA56555.1]
GT39
  ABEO02_11875 [XPA59083.1]
GT51
  ABEO02_07250 [XPA58241.1]
  ABEO02_04985 [XPA60019.1]
  ABEO02_28345 [XPA56350.1]
  ABEO02_00440 [XPA57018.1]
  ABEO02_01210 [XPA57158.1]
GT75
  ABEO02_20925 [XPA54975.1]
GT81
  ABEO02_25200 [XPA60258.1]
GT87
  ABEO02_14615 [XPA59577.1]
  ABEO02_07155 [XPA58222.1]
  ABEO02_15835 [XPA59793.1]
GT119
  ABEO02_07770 [XPA58335.1]
  ABEO02_29460 [XPA60304.1]
GT121
  ABEO02_26580 [XPA56029.1]
GTnc
  ABEO02_11340 [XPA58990.1]
  ABEO02_18885 [XPA54582.1]
  ABEO02_18055 [XPA60188.1]
PL1
  ABEO02_21205 [XPA55026.1]
  ABEO02_21845 [XPA55143.1]
  ABEO02_16175 [XPA59851.1]
PL3
  ABEO02_30590 [XPA56761.1]
  ABEO02_06620 [XPA58126.1]
CE1
  ABEO02_30125 [XPA56675.1]
CE1+CBM13
  ABEO02_05565 [XPA57933.1]
CE1+CBM2
  ABEO02_21115 [XPA55010.1]
  ABEO02_19785 [XPA54758.1]
  ABEO02_19760 [XPA54753.1]
CE3+CBM13
  ABEO02_17355 [XPA54294.1]
CE3+CBM2
  ABEO02_22150 [XPA60225.1]
  ABEO02_15035 [XPA59655.1]
CE4
  ABEO02_24050 [XPA55551.1]
  ABEO02_03940 [XPA57650.1]
  ABEO02_20190 [XPA54834.1]
  ABEO02_08470 [XPA58464.1]
  ABEO02_25345 [XPA55792.1]
  ABEO02_01265 [XPA57168.1]
CE4+CBM2
  ABEO02_28630 [XPA56404.1]
CE7
  ABEO02_22210 [XPA55208.1]
CE8
  ABEO02_24730 [XPA55675.1]
CE9
  ABEO02_04205 (NagA) [XPA57696.1]
CE14
  ABEO02_02055 (MshB) [XPA57305.1]
  ABEO02_12900 (McA) [XPA59263.1]
  ABEO02_19680 [XPA54738.1]
CEnc+CBM13
  ABEO02_13730 [XPA59414.1]
CEnc+CBM2
  ABEO02_31350 [XPA56899.1]
  ABEO02_10685 [XPA58866.1]
CEnc+CEnc
  ABEO02_16850 [XPA54205.1]
AA10
  ABEO02_05615 [XPA57943.1]
AA10+CBM12
  ABEO02_21535 [XPA55087.1]
AA10+CBM2
  ABEO02_28455 [XPA56371.1]
  ABEO02_17525 [XPA60185.1]
  ABEO02_16540 [XPA59920.1]
CBM2
  ABEO02_13590 [XPA59388.1]
  ABEO02_05720 [XPA57963.1]
  ABEO02_23680 [XPA55477.1]
  ABEO02_22130 [XPA55193.1]
  ABEO02_21825 [XPA55140.1]
  ABEO02_14125 [XPA59485.1]
  ABEO02_03365 [XPA57545.1]
  ABEO02_00220 [XPA56979.1]
  ABEO02_28480 [XPA56376.1]
  ABEO02_22325 [XPA55230.1]
  ABEO02_17350 [XPA60183.1]
  ABEO02_07085 [XPA58210.1]
CBM2+CE12
  ABEO02_31355 [XPA56900.1]
CBM2+CE8
  ABEO02_20615 [XPA54915.1]
CBM2+GH18
  ABEO02_29690 [XPA56598.1]
  ABEO02_01410 [XPA57191.1]
  ABEO02_01405 [XPA57190.1]
CBM2+GH43+CBM91
  ABEO02_22075 [XPA55182.1]
CBM2+GH48
  ABEO02_28035 [XPA60282.1]
CBM2+GH5
  ABEO02_11405 [XPA59001.1]
  ABEO02_20160 [XPA60202.1]
CBM2+GH5+CBM46
  ABEO02_19685 [XPA54739.1]
CBM2+GH6
  ABEO02_00980 [XPA57113.1]
CBM2+GH62
  ABEO02_05610 [XPA57942.1]
CBM2+PL11
  ABEO02_29025 [XPA56475.1]
CBM2+PL3
  ABEO02_20270 [XPA54849.1]
CBM3
  ABEO02_14255 [XPA59511.1]
CBM4+GH9+CBM2
  ABEO02_18675 [XPA54542.1]
CBM6
  ABEO02_26590 [XPA56031.1]
CBM6+CBM13
  ABEO02_27960 [XPA56284.1]
  ABEO02_31180 [XPA56867.1]
CBM6+CBM91+CBM91
  ABEO02_02780 [XPA57436.1]
CBM13
  ABEO02_05640 [XPA57948.1]
  ABEO02_31175 [XPA56866.1]
  ABEO02_10700 [XPA58869.1]
  ABEO02_19435 [XPA54689.1]
  ABEO02_22700 [XPA55299.1]
CBM13+GH141
  ABEO02_13525 [XPA59375.1]
  ABEO02_19825 [XPA54766.1]
CBM13+GH43
  ABEO02_26405 [XPA55995.1]
CBM13+GH43+CBM91
  ABEO02_19255 [XPA54653.1]
CBM13+GH54
  ABEO02_19855 [XPA54772.1]
CBM13+GH62
  ABEO02_29650 [XPA56590.1]
CBM22+GH43+CBM6
  ABEO02_10670 [XPA58863.1]
CBM32
  ABEO02_28815 [XPA56436.1]
CBM32+GH55
  ABEO02_27950 [XPA56282.1]
CBM48+GH13
  ABEO02_18310 (GlgB) [XPA54472.1]
  ABEO02_25290 (GlgX) [XPA55781.1]
  ABEO02_25280 (TreZ) [XPA55779.1]
CBM50
  ABEO02_08545 [XPA58479.1]
  ABEO02_05955 [XPA58009.1]
  ABEO02_19345 [XPA54671.1]
CBM63
  ABEO02_14530 [XPA59562.1]
CBM92
  ABEO02_07360 [XPA58262.1]
CBM96
  ABEO02_08960 [XPA58549.1]
CBMnc
  ABEO02_15495 [XPA59733.1]
  ABEO02_30795 [XPA56799.1]
  ABEO02_16555 [XPA59923.1]
  ABEO02_16480 [XPA59909.1]
CBMnc+GHnc
  ABEO02_24075 [XPA55556.1]